Pathway: Pentose and glucuronate interconversions - Sporosarcina ureae
KEGG pathway sure00040
Organism: Sporosarcina ureae (Prokaryotes > Bacteria > Bacilli > Sporosarcina)
Genes are placed on KEGG's reference pathway by orthology. The organism may not use every step.
Only part of this genome's gene assignments is listed here.
Class: Metabolism > Carbohydrate metabolism

Reactions
- D-Altronate => 2-Dehydro-3-deoxy-D-gluconate. D-Altronate <=> 2-Dehydro-3-deoxy-D-gluconate + H2O (R01540, EC 4.2.1.7). Catalysed by altronate dehydratase large subunit: SporoP32a_11230.
- 2,5-Dioxopentanoate => 2-Oxoglutarate. 2,5-Dioxopentanoate + NAD+ + H2O <=> 2-Oxoglutarate + NADH + H+ (R11768, EC 1.2.1.-). Catalysed by alpha-ketoglutaric semialdehyde dehydrogenase: SporoP32a_11210, SporoP32a_11685, SporoP32a_12965.
